ADP-L-glycero-beta-D-manno-heptose biosynthesis in Catenovulum maritimum

Class: Nucleotide-sugar biosynthesis. Proteins placed by automatic annotation (unreviewed entries).

Sub-pathway: ADP-L-glycero-beta-D-manno-heptose from D-glycero-beta-D-manno-heptose 7-phosphate
Step 3 of 4: D-glycero-beta-D-manno-heptose 1-phosphate adenylyltransferase (EC 2.7.7.70); D-glycero-beta-D-manno-heptose-7-phosphate kinase (EC 2.7.1.167). Genes: hldE (XM47_08035, A0A0J8JM33)
  D-glycero-beta-D-manno-heptose 1-phosphate + ATP + H(+) = ADP-D-glycero-beta-D-manno-heptose + diphosphate [RHEA:27465]
  D-glycero-beta-D-manno-heptose 7-phosphate + ATP = D-glycero-beta-D-manno-heptose 1,7-bisphosphate + ADP + H(+) [RHEA:27473]
